A KEGG organism pathway
Organism: Brachybacterium avium (Prokaryotes > Bacteria > Actinomycetota > Brachybacterium)
Projected from a reference pathway through KEGG orthologs, so not all of it need apply to this organism.
Only part of this genome's gene assignments is listed here.

## Reactions
Acetate <=> Acetyl-CoA. ATP + Acetate + CoA <=> AMP + Diphosphate + Acetyl-CoA (R00235, EC 6.2.1.1). Catalysed by acetyl-CoA synthetase: acs (CFK39_14280).
Glycerone phosphate <=> D-Fructose 1,6-bisphosphate. D-Fructose 1,6-bisphosphate <=> Glycerone phosphate + D-Glyceraldehyde 3-phosphate (R01068, EC 4.1.2.13). Catalysed by fructose-bisphosphate aldolase, class II: CFK39_05410.
D-Fructose 1,6-bisphosphate => D-Fructose 6-phosphate. D-Fructose 1,6-bisphosphate + H2O <=> D-Fructose 6-phosphate + Orthophosphate (R00762, EC 3.1.3.11). Catalysed by fructose-1,6-bisphosphatase II: glpX (CFK39_09115).
O-Phospho-L-serine => L-Serine. O-Phospho-L-serine + H2O <=> L-Serine + Orthophosphate (R00582, EC 3.1.3.3). Catalysed by phosphoserine phosphatase: serB (CFK39_00455).
Formaldehyde => Formate. Formaldehyde + NAD+ + H2O <=> Formate + NADH + H+ (R00604, EC 1.2.1.46). Catalysed by glutathione-independent formaldehyde dehydrogenase: fdhA (CFK39_08080).

Name of this pathway: Methane metabolism - Brachybacterium avium
KEGG pathway brv00680
Class: Metabolism > Energy metabolism

Methane is metabolized principally by methanotrophs and methanogens in the global carbon cycle. Methanotrophs consume methane as the only source of carbon, while methanogens produce methane as a metabolic byproduct. Methylotrophs, which are microorganisms that can obtain energy for growth by oxidizing one-carbon compounds, such as methanol and methane, are situated between methanotrophs and methanogens. Methanogens can obtain energy for growth by converting a limited number of substrates to methane under anaerobic conditions. Three types of methanogenic pathways are known: CO2 to methane, methanol to methane, and acetate to methane. Methanogens use 2-mercaptoethanesulfonate (CoM; coenzyme M) as the terminal methyl carrier in methanogenesis and have four enzymes for CoM biosynthesis. Coenzyme B-Coenzyme M heterodisulfide reductase (Hdr), requiring for the final reaction steps of methanogenic pathway, is divided into two types: cytoplasmic HdrABC in most methanogens and membrane-bound HdrED in Methanosarcina species. In methanotrophs and methyltrophs methane is oxidized to form formaldehyde, which is at the diverging point for further oxidation to CO2 for energy source and assimilation for biosynthesis. There are three pathways that convert formaldehyde to C2 or C3 compounds: serine pathway, ribulose monophosphate pathway, and xylulose monophosphate pathway. The first two pathways are found in prokaryotes and the third is found in yeast. As a special case of methylotrophs, various amines can be used as carbon sources in trimethylamine metabolism.
